One subsystem of Gut microbiome atlas model msp_0272, a genome-scale metabolic model of unclassified Blautia (metagenomic species pangenome msp_0272): 3 reactions.
The model file names no subsystems; reactions are grouped by the subsystem or pathway that their identifiers have in BiGG, VMH, KEGG or MetaCyc, so a group may be only a fragment of its pathway.

1. rxn07804, EC 1.-.-.-
   2 NADPH + 2 H+ + Trinitrotoluene => H2O + 2 NADP + 4-Hydroxylamino-2,6-dinitrotoluene  (cytosol)

2. rxn07807, EC 1.-.-.-
   2 NADH + 2 H+ + Trinitrotoluene => H2O + 2 NAD + 4-Hydroxylamino-2,6-dinitrotoluene  (cytosol)

3. rxn07832, EC 1.-.-.-
   2 NADH + 2 H+ + Trinitrotoluene <=> H2O + 2 NAD + 2-Hydroxylamino-4,6-dinitrotoluene  (cytosol)

Subsystem: Nitrotoluene degradation